Organism: Anabas testudineus. Proteins placed by automatic annotation (unreviewed entries).

Member: deoxyhypusine monooxygenase (EC 1.14.99.29). Genes: DOHH (A0A3Q1HJJ4)
  [eIF5A protein]-deoxyhypusine + AH2 + O2 = [eIF5A protein]-hypusine + A + H2O [RHEA:14101]

Pathway: eIF5A hypusination (protein modification) in Anabas testudineus.
